Pathway: Tryptophan metabolism - Blastococcus sp. PRF04-17
KEGG pathway blap00380
Organism: Blastococcus sp. PRF04-17 (Prokaryotes > Bacteria > Actinomycetota > Blastococcus)
Genes are placed on KEGG's reference pathway by orthology. The organism may not use every step.
Class: Metabolism > Amino acid metabolism

Reactions
* L-Tryptophan => L-Formylkynurenine. L-Tryptophan + Oxygen <=> L-Formylkynurenine (R00678, EC 1.13.11.11). Catalysed by tryptophan 2,3-dioxygenase: MVA48_03060.
* 3-Hydroxy-L-kynurenine => 3-Hydroxyanthranilate. 3-Hydroxy-L-kynurenine + H2O <=> 3-Hydroxyanthranilate + L-Alanine (R02668, EC 3.7.1.3). Catalysed by kynureninase: kynU (MVA48_08685).
* 5-Hydroxy-L-tryptophan => Serotonin. 5-Hydroxy-L-tryptophan <=> Serotonin + CO2 (R02701, EC 4.1.1.28). Catalysed by aromatic-L-amino-acid/L-tryptophan decarboxylase: MVA48_05640.
* L-Tryptophan => Tryptamine. L-Tryptophan <=> Tryptamine + CO2 (R00685, EC 4.1.1.105, 4.1.1.28). Catalysed by aromatic-L-amino-acid/L-tryptophan decarboxylase: MVA48_05640.
* 3-Hydroxyanthranilate => Cinnavalininate. 2 3-Hydroxyanthranilate + 4 Oxygen <=> Cinnavalininate + 2 Superoxide + 2 Hydrogen peroxide + 2 H+ (R02670, EC 1.11.1.21). Catalysed by catalase-peroxidase: katG (MVA48_07000).
* Indole-3-acetaldehyde => Indole-3-acetate. Indole-3-acetaldehyde + NAD+ + H2O <=> Indole-3-acetate + NADH + H+ (R02678, EC 1.2.1.3). Catalysed by aldehyde dehydrogenase (NAD+): MVA48_02435, MVA48_07670, MVA48_19720, MVA48_23065.
* (Indol-3-yl)acetamide => Indole-3-acetate. (Indol-3-yl)acetamide + H2O <=> Indole-3-acetate + Ammonia (R03096, EC 3.5.1.4). Catalysed by amidase: MVA48_01535, MVA48_16835.
* 3-Indoleacetonitrile => Indole-3-acetate. 3-Indoleacetonitrile + 2 H2O <=> Indole-3-acetate + Ammonia (R03093, EC 3.5.5.1). Catalysed by nitrilase: MVA48_08525.
* L-Formylkynurenine => Formylanthranilate. L-Formylkynurenine + H2O <=> Formylanthranilate + L-Alanine (R03936, EC 3.7.1.3). Catalysed by kynureninase: kynU.
* L-Kynurenine => Anthranilate. L-Kynurenine + H2O <=> Anthranilate + L-Alanine (R00987, EC 3.7.1.3). Catalysed by kynureninase: kynU.
* 2-Oxoadipate => Glutaryl-CoA. 2-Oxoadipate + CoA + NAD+ <=> Glutaryl-CoA + CO2 + NADH + H+ (R01933, EC 1.2.1.-). Catalysed by dihydrolipoyl dehydrogenase: lpdA (MVA48_06605).
* Glutaryl-CoA => Crotonoyl-CoA. Glutaryl-CoA + Electron-transferring flavoprotein <=> Crotonoyl-CoA + Reduced electron-transferring flavoprotein + CO2 (R02488, EC 1.3.8.6). Catalysed by glutaryl-CoA dehydrogenase: MVA48_18115.
* Crotonoyl-CoA => (S)-3-Hydroxybutanoyl-CoA. (S)-3-Hydroxybutanoyl-CoA <=> Crotonoyl-CoA + H2O (R03026, EC 4.2.1.17). Catalysed by enoyl-CoA hydratase: MVA48_00310; 3-hydroxyacyl-CoA dehydrogenase / enoyl-CoA hydratase / 3-hydroxybutyryl-CoA epimerase: MVA48_09155.
* (S)-3-Hydroxybutanoyl-CoA => Acetoacetyl-CoA. (S)-3-Hydroxybutanoyl-CoA + NAD+ <=> Acetoacetyl-CoA + NADH + H+ (R01975, EC 1.1.1.35). Catalysed by 3-hydroxyacyl-CoA dehydrogenase / enoyl-CoA hydratase / 3-hydroxybutyryl-CoA epimerase: MVA48_09155.
* Acetoacetyl-CoA => Acetyl-CoA. 2 Acetyl-CoA <=> CoA + Acetoacetyl-CoA (R00238, EC 2.3.1.9). Catalysed by acetyl-CoA C-acetyltransferase: MVA48_00080, MVA48_09160, MVA48_09935, MVA48_11870, MVA48_14985, MVA48_21175, MVA48_22895.
* 5-Hydroxykynurenine => 5-Hydroxykynurenamine. 5-Hydroxykynurenamine + CO2 <=> 5-Hydroxykynurenine (R04909, EC 4.1.1.28). Catalysed by aromatic-L-amino-acid/L-tryptophan decarboxylase: MVA48_05640.
* 5-Hydroxyindoleacetaldehyde => 5-Hydroxyindoleacetate. 5-Hydroxyindoleacetaldehyde + NAD+ + H2O <=> 5-Hydroxyindoleacetate + H+ + NADH (R04903, EC 1.2.1.3). Catalysed by aldehyde dehydrogenase (NAD+): MVA48_02435, MVA48_07670, MVA48_19720, MVA48_23065.
